# External stimuli response > pathogen > defense mechanisms > systemic acquired resistance (SAR) > regulatory protein (SNI1)

Organism: Erigeron canadensis
Source: MapMan bin assignment (PLAZA 5.0)

Genes assigned to this bin (1):
- ECA234G2393

Identifier: 26.9.3.1.3
Parent bin: External stimuli response > pathogen > defense mechanisms > systemic acquired resistance (SAR)
